MapMan bin: Protein degradation > peptidase families > metallopeptidase activities > aminopeptidase activities
Species: Ostreococcus lucimarinus
Database: MapMan bin assignment (Mercator4 X4, Ensembl Plants 39)
Identifier: 19.5.5.6
Parent bin: Protein degradation > peptidase families > metallopeptidase activities
Child terms with annotated genes: Protein degradation > peptidase families > metallopeptidase activities > aminopeptidase activities > M24 methionyl aminopeptidase (MAP1) (3); Protein degradation > peptidase families > metallopeptidase activities > aminopeptidase activities > M24 methionyl aminopeptidase (MAP2) (1); Protein degradation > peptidase families > metallopeptidase activities > aminopeptidase activities > M17 leucyl aminopeptidase (LAP) (1); Protein degradation > peptidase families > metallopeptidase activities > aminopeptidase activities > M18 aspartyl aminopeptidase (DAP) (2); Protein degradation > peptidase families > metallopeptidase activities > aminopeptidase activities > M1 neutral/aromatic-hydroxyl amino acid aminopeptidase (3); Protein degradation > peptidase families > metallopeptidase activities > aminopeptidase activities > M20 IAA-amino acid hydrolase (1)

Protein degradation > peptidase families > metallopeptidase activities > aminopeptidase activities > M24 methionyl aminopeptidase (MAP1) (3):
OSTLU_19644, OSTLU_4322, OSTLU_4466

Protein degradation > peptidase families > metallopeptidase activities > aminopeptidase activities > M24 methionyl aminopeptidase (MAP2) (1):
OSTLU_48274

Protein degradation > peptidase families > metallopeptidase activities > aminopeptidase activities > M17 leucyl aminopeptidase (LAP) (1):
- OSTLU_2836 (hypothetical protein)

Protein degradation > peptidase families > metallopeptidase activities > aminopeptidase activities > M18 aspartyl aminopeptidase (DAP) (2):
OSTLU_13136 OSTLU_27563

Protein degradation > peptidase families > metallopeptidase activities > aminopeptidase activities > M1 neutral/aromatic-hydroxyl amino acid aminopeptidase (3):
- OSTLU_19807 (predicted protein)
- OSTLU_26022 (predicted protein)
- OSTLU_36617 (predicted protein)

Protein degradation > peptidase families > metallopeptidase activities > aminopeptidase activities > M20 IAA-amino acid hydrolase (1):
OSTLU_31131
